Pathway: Pyrimidine metabolism - Xanthomonas rydalmerensis
KEGG pathway xry00240
Organism: Xanthomonas rydalmerensis (Prokaryotes > Bacteria > other Gammaproteobacteria > Xanthomonas)
Derived from the reference map by orthology, which does not show that the pathway is active here.
Only part of this genome's gene assignments is listed here.
Class: Metabolism > Nucleotide metabolism

Pyrimidine deoxyribonucleotide biosynthesis, UDP => dTTP (module M00938, complete in this genome)
1) UDP => dUDP. Reaction R02018.
2) dUDP <=> dUTP. ATP + dUDP <=> ADP + dUTP (R02331, EC 2.7.4.6). Catalysed by nucleoside-diphosphate kinase: ndk (QN244_09620).
3) dUTP => dUMP. dUTP + H2O <=> dUMP + Diphosphate (R02100, EC 3.6.1.23). Catalysed by dUTP diphosphatase: dut (QN244_02235).
4) dUMP => dTMP. Reaction R02101 or R06613.
5) dTMP => dTDP. ATP + dTMP <=> ADP + dTDP (R02094, EC 2.7.4.9). Catalysed by dTMP kinase: tmk (QN244_15895).
6) dTDP <=> dTTP. ATP + dTDP <=> ADP + dTTP (R02093, EC 2.7.4.6). Catalysed by nucleoside-diphosphate kinase: ndk.

Pyrimidine ribonucleotide biosynthesis, UMP => UDP/UTP,CDP/CTP (module M00052, partly present)
1) UMP <=> UDP. ATP + UMP <=> ADP + UDP (R00158, EC 2.7.4.22). Catalysed by uridylate kinase: pyrH (QN244_07190).
2) UDP <=> UTP. ATP + UDP <=> ADP + UTP (R00156, EC 2.7.4.6). Catalysed by nucleoside-diphosphate kinase: ndk.
3) UTP => CTP. Reaction R00571 or R00573.
4) CTP <=> CDP. ATP + CDP <=> ADP + CTP (R00570, EC 2.7.4.6). Catalysed by nucleoside-diphosphate kinase: ndk.

Further reactions
- L-Glutamine => Carbamoyl phosphate. 2 ATP + L-Glutamine + HCO3- + H2O <=> 2 ADP + Orthophosphate + L-Glutamate + Carbamoyl phosphate (R00575, EC 6.3.5.5). Catalysed by carbamoyl-phosphate synthase large subunit: carB (QN244_11175); carbamoyl-phosphate synthase small subunit: carA (QN244_11185).
- Orotate + 5-Phospho-alpha-D-ribose 1-diphosphate <=> Orotidine 5'-phosphate. Orotidine 5'-phosphate + Diphosphate <=> Orotate + 5-Phospho-alpha-D-ribose 1-diphosphate (R01870, EC 2.4.2.10). Catalysed by orotate phosphoribosyltransferase: pyrE (QN244_02250).
- Orotidine 5'-phosphate => UMP. Orotidine 5'-phosphate <=> UMP + CO2 (R00965, EC 4.1.1.23). Catalysed by orotidine-5'-phosphate decarboxylase: pyrF (QN244_21215).
- Uracil => UMP. UMP + Diphosphate <=> Uracil + 5-Phospho-alpha-D-ribose 1-diphosphate (R00966, EC 2.4.2.9). Catalysed by uracil phosphoribosyltransferase: upp (QN244_13660).
- UMP => Uridine. UMP + H2O <=> Uridine + Orthophosphate (R00963, EC 3.1.3.5, 3.1.3.-). Catalysed by 5'/3'-nucleotidase: surE (QN244_12040); pyrimidine 5'-nucleotidase: yjjG (QN244_21000).
- UMP => Uracil. UMP + H2O <=> Uracil + D-Ribose 5-phosphate (R12955, EC 3.2.2.10). Catalysed by pyrimidine/purine-5'-nucleotide nucleosidase: ppnN (QN244_07935).
- dUMP => dUDP. ATP + dUMP <=> ADP + dUDP (R02098, EC 2.7.4.9). Catalysed by dTMP kinase: tmk.
- dUMP => Deoxyuridine. dUMP + H2O <=> Deoxyuridine + Orthophosphate (R02102, EC 3.1.3.5, 3.1.3.-). Catalysed by 5'/3'-nucleotidase: surE; pyrimidine 5'-nucleotidase: yjjG.
- dTMP => Thymidine. dTMP + H2O <=> Thymidine + Orthophosphate (R01569, EC 3.1.3.5, 3.1.3.-). Catalysed by 5'/3'-nucleotidase: surE; pyrimidine 5'-nucleotidase: yjjG.
- dTMP => Thymine. dTMP + H2O <=> Thymine + 2-Deoxy-D-ribose 1-phosphate (R12956, EC 3.2.2.10). Catalysed by pyrimidine/purine-5'-nucleotide nucleosidase: ppnN.
- dTTP => dTMP. dTTP + H2O <=> dTMP + Diphosphate (R11323, EC 3.6.1.9). Catalysed by nucleoside triphosphate diphosphatase: mazG (QN244_06395).
- UTP => UMP. UTP + H2O <=> UMP + Diphosphate (R00662, EC 3.6.1.9). Catalysed by nucleoside triphosphate diphosphatase: mazG.
- CTP => CMP. CTP + H2O <=> CMP + Diphosphate (R00515, EC 3.6.1.9). Catalysed by nucleoside triphosphate diphosphatase: mazG.
- CMP => Cytosine. CMP + H2O <=> Cytosine + D-Ribose 5-phosphate (R00510, EC 3.2.2.10). Catalysed by pyrimidine/purine-5'-nucleotide nucleosidase: ppnN.
- CMP => Cytidine. CMP + H2O <=> Cytidine + Orthophosphate (R00511, EC 3.1.3.5, 3.1.3.-). Catalysed by 5'/3'-nucleotidase: surE; pyrimidine 5'-nucleotidase: yjjG.
- CMP <=> CDP. ATP + CMP <=> ADP + CDP (R00512, EC 2.7.4.25). Catalysed by CMP/dCMP kinase: cmk (QN244_09565).
- dCDP <=> dCTP. ATP + dCDP <=> ADP + dCTP (R02326, EC 2.7.4.6). Catalysed by nucleoside-diphosphate kinase: ndk.
- dCMP => Deoxycytidine. dCMP + H2O <=> Deoxycytidine + Orthophosphate (R01664, EC 3.1.3.5, 3.1.3.-). Catalysed by 5'/3'-nucleotidase: surE; pyrimidine 5'-nucleotidase: yjjG.
- dCMP <=> dCDP. ATP + dCMP <=> ADP + dCDP (R01665, EC 2.7.4.25). Catalysed by CMP/dCMP kinase: cmk.
- 2'-Deoxy-5-hydroxymethylcytidine-5'-diphosphate => 2'-Deoxy-5-hydroxymethylcytidine-5'-triphosphate. 2'-Deoxy-5-hydroxymethylcytidine-5'-diphosphate + ATP <=> 2'-Deoxy-5-hydroxymethylcytidine-5'-triphosphate + ADP (R00139, EC 2.7.4.6). Catalysed by nucleoside-diphosphate kinase: ndk.
- dCTP => dUTP. dCTP + H2O <=> dUTP + Ammonia (R02325, EC 3.5.4.13). Catalysed by dCTP deaminase: dcd (QN244_14200).
- 3'-UMP => Uridine. 3'-UMP + H2O <=> Uridine + Orthophosphate (R01877, EC 3.1.3.6). Catalysed by 5'/3'-nucleotidase: surE.
- 3'-CMP => Cytidine. 3'-CMP + H2O <=> Cytidine + Orthophosphate (R02370, EC 3.1.3.6). Catalysed by 5'/3'-nucleotidase: surE.

Modules complete in this genome
- Pyrimidine deoxyribonucleotide biosynthesis, UDP => dTTP (M00938)
